One subsystem of Gut microbiome atlas model msp_0695, a genome-scale metabolic model of unclassified Rhodospirillales (metagenomic species pangenome msp_0695): 3 reactions.
The model file names no subsystems; reactions are grouped by the subsystem or pathway that their identifiers have in BiGG, VMH, KEGG or MetaCyc, so a group may be only a fragment of its pathway.

1. Geranylgeranyl-diphosphate:geranylgeranyl-diphosphate, EC 2.5.1.32
   2 Geranylgeranyl diphosphate -> PPi + Prephytoene diphosphate  (cytosol)

2. prephytoene diphosphate:geranylgeranyl-diphosphate, EC 2.5.1.32
   Prephytoene diphosphate -> PPi + 15-cis-Phytoene  (cytosol)

3. prephytoene diphosphate:geranylgeranyl-diphosphate, EC 2.5.1.32
   Prephytoene diphosphate -> PPi + Phytoene  (cytosol)

Subsystem: Carotenoid biosynthesis